Organism: Burkholderia pseudomallei 1026b. Proteins placed by automatic annotation (unreviewed entries).

Member: phosphatidylglycerol--prolipoprotein diacylglyceryl transferase (EC 2.5.1.145). Genes: lgt (BP1026B_I2569, A0A0H3HLE7)
  L-cysteinyl-[prolipoprotein] + a 1,2-diacyl-sn-glycero-3-phospho-(1'-sn-glycerol) = an S-1,2-diacyl-sn-glyceryl-L-cysteinyl-[prolipoprotein] + sn-glycerol 1-phosphate + H(+) [RHEA:56712]

Pathway: lipoprotein biosynthesis (diacylglyceryl transfer) (protein modification) in Burkholderia pseudomallei 1026b.
